Organism: Neptunicella marina. Proteins placed by automatic annotation (unreviewed entries).

Sub-pathway: heme O from protoheme
Step 1 of 1: heme o synthase (EC 2.5.1.141). Genes: cyoE (H8B19_08550, A0A8J6IQV0), cyoE (H8B19_10710, A0A8J6IUW7)
  heme b + (2E,6E)-farnesyl diphosphate + H2O = Fe(II)-heme o + diphosphate [RHEA:28070]

Pathway: heme O biosynthesis (porphyrin-containing compound metabolism) in Neptunicella marina.
